AGORA2 Klebsiella pneumoniae CHS153: Starch and sucrose metabolism
Organism: Klebsiella pneumoniae CHS153
22 reactions and 20 genes.
Reactions are grouped by the subsystem they have in other AGORA2 strains.

reaction | equation | compartment | EC | gene rule | PMID
1,4-beta-D-Glucan glucohydrolase | cellobiose + Water -> 2 D-glucose | cytoplasm | 3.2.1.21 | Klebsiella_pneumoniae_CHS153__.RAST.CDS.4422 or Klebsiella_pneumoniae_CHS153__.RAST.CDS.2896 or Klebsiella_pneumoniae_CHS153__.RAST.CDS.4250 | -
beta-glucosidase (methyl-alpha-D-glucoside) | Water + alpha-Methyl-D-glucoside <-> D-glucose + methanol | cytoplasm | 3.2.1.21 | Klebsiella_pneumoniae_CHS153__.RAST.CDS.2896 or Klebsiella_pneumoniae_CHS153__.RAST.CDS.4422 or Klebsiella_pneumoniae_CHS153__.RAST.CDS.4250 | -
beta-glucosidase | Water + beta-Methylglucoside <-> D-glucose + methanol | cytoplasm | 3.2.1.21 | Klebsiella_pneumoniae_CHS153__.RAST.CDS.4422 or Klebsiella_pneumoniae_CHS153__.RAST.CDS.4250 or Klebsiella_pneumoniae_CHS153__.RAST.CDS.2896 | -
beta-fructofuranosidase | Water + Sucrose 6-phosphate -> D-Fructose + D-Glucose 6-phosphate | cytoplasm | 3.2.1.26 | - | -
alpha,alpha-trehalose-phosphate synthase (UDP-forming) | D-Glucose 6-phosphate + UDPglucose -> proton + alpha,alpha-Trehalose 6-phosphate + UDP | cytoplasm | 2.4.1.15 | Klebsiella_pneumoniae_CHS153__.RAST.CDS.3356 | -
trehalose-6-phosphate hydrolase | Water + alpha,alpha-Trehalose 6-phosphate -> D-Glucose 6-phosphate + D-glucose | cytoplasm | 3.2.1.93 | Klebsiella_pneumoniae_CHS153__.RAST.CDS.2630 | -
trehalose-phosphatase | Water + alpha,alpha-Trehalose 6-phosphate -> hydrogenphosphate + Trehalose | cytoplasm | 3.1.3.12 | Klebsiella_pneumoniae_CHS153__.RAST.CDS.3357 | -
maltose trehalose isomerase | Trehalose <-> Maltose | cytoplasm | 5.4.99.16 | Klebsiella_pneumoniae_CHS153__.RAST.CDS.2758 | -
Amylomaltase (maltotriose) | Maltose + maltotriose -> D-glucose + Maltotetraose | cytoplasm | 2.4.1.25 | Klebsiella_pneumoniae_CHS153__.RAST.CDS.5041 | -
Amylomaltase (maltotetraose) | Maltose + Maltotetraose -> D-glucose + maltopentaose | cytoplasm | 2.4.1.25 | Klebsiella_pneumoniae_CHS153__.RAST.CDS.5041 | -
Amylomaltase (maltopentaose) | Maltose + maltopentaose -> D-glucose + Maltohexaose | cytoplasm | 2.4.1.25 | Klebsiella_pneumoniae_CHS153__.RAST.CDS.5041 | -
Amylomaltase (maltohexaose) | Maltose + Maltohexaose -> D-glucose + maltoheptaose | cytoplasm | 2.4.1.25 | Klebsiella_pneumoniae_CHS153__.RAST.CDS.5041 | -
Maltodextrin phosphorylase (maltoheptaose) | maltoheptaose + hydrogenphosphate <-> D-Glucose 1-phosphate + Maltohexaose | cytoplasm | 2.4.1.1 | Klebsiella_pneumoniae_CHS153__.RAST.CDS.5042 | -
Maltodextrin phosphorylase (maltopentaose) | maltopentaose + hydrogenphosphate <-> D-Glucose 1-phosphate + Maltotetraose | cytoplasm | 2.4.1.1 | Klebsiella_pneumoniae_CHS153__.RAST.CDS.5042 | -
Maltodextrin phosphorylase (maltohexaose) | Maltohexaose + hydrogenphosphate <-> D-Glucose 1-phosphate + maltopentaose | cytoplasm | 2.4.1.1 | Klebsiella_pneumoniae_CHS153__.RAST.CDS.5042 | -
Alpha-Glucosidase | Water + Maltose -> 2 D-glucose | cytoplasm | 3.2.1.20 | Klebsiella_pneumoniae_CHS153__.RAST.CDS.1076 or Klebsiella_pneumoniae_CHS153__.RAST.CDS.1680 | -
maltose O-acetyltransferase | Acetyl-CoA + Maltose <-> Acetyl-maltose + Coenzyme A | cytoplasm | 2.3.1.79 | Klebsiella_pneumoniae_CHS153__.RAST.CDS.1578 | -
Alpha, Alpha-Trehalase | Water + Trehalose -> 2 D-glucose | cytoplasm | 3.2.1.28 | Klebsiella_pneumoniae_CHS153__.RAST.CDS.3260 or Klebsiella_pneumoniae_CHS153__.RAST.CDS.5127 | -
glycogen synthase (ADPGlc) | ADP alpha-D-glucoside(2-) -> ADP + Glycogen + proton | cytoplasm | 2.4.1.21 | Klebsiella_pneumoniae_CHS153__.RAST.CDS.5052 | -
glycogen phosphorylase | Glycogen + hydrogenphosphate -> D-Glucose 1-phosphate | cytoplasm | - | Klebsiella_pneumoniae_CHS153__.RAST.CDS.5042 or Klebsiella_pneumoniae_CHS153__.RAST.CDS.5051 | -
maltose-6-phosphate hydrolase | Water + Maltose 6-phosphate -> D-Glucose 6-phosphate + D-glucose | cytoplasm | 3.2.1.122 | Klebsiella_pneumoniae_CHS153__.RAST.CDS.89 or Klebsiella_pneumoniae_CHS153__.RAST.CDS.5279 or Klebsiella_pneumoniae_CHS153__.RAST.CDS.5353 | -
UDPglucose Pyrophosphohydrolase | Water + UDPglucose -> D-Glucose 1-phosphate + 2 proton + UMP | cytoplasm | 3.6.1.45, 3.6.1.8, 3.6.1.9 | Klebsiella_pneumoniae_CHS153__.RAST.CDS.1556 | -

Genes: Klebsiella_pneumoniae_CHS153__.RAST.CDS.5041, Klebsiella_pneumoniae_CHS153__.RAST.CDS.4422, Klebsiella_pneumoniae_CHS153__.RAST.CDS.2896, Klebsiella_pneumoniae_CHS153__.RAST.CDS.4250, Klebsiella_pneumoniae_CHS153__.RAST.CDS.5042, Klebsiella_pneumoniae_CHS153__.RAST.CDS.5051, Klebsiella_pneumoniae_CHS153__.RAST.CDS.5052, Klebsiella_pneumoniae_CHS153__.RAST.CDS.1076, Klebsiella_pneumoniae_CHS153__.RAST.CDS.1680, Klebsiella_pneumoniae_CHS153__.RAST.CDS.89, Klebsiella_pneumoniae_CHS153__.RAST.CDS.5279, Klebsiella_pneumoniae_CHS153__.RAST.CDS.5353, Klebsiella_pneumoniae_CHS153__.RAST.CDS.1578, Klebsiella_pneumoniae_CHS153__.RAST.CDS.2758, Klebsiella_pneumoniae_CHS153__.RAST.CDS.2630, Klebsiella_pneumoniae_CHS153__.RAST.CDS.3357, Klebsiella_pneumoniae_CHS153__.RAST.CDS.3356, Klebsiella_pneumoniae_CHS153__.RAST.CDS.3260, Klebsiella_pneumoniae_CHS153__.RAST.CDS.5127, Klebsiella_pneumoniae_CHS153__.RAST.CDS.1556